A KEGG organism pathway
Organism: Labilibaculum antarcticum (Prokaryotes > Bacteria > Bacteroidota > Labilibaculum)
Genes are placed on KEGG's reference pathway by orthology. The organism may not use every step.

Reactions
* Acrylamide => Acrylic acid. Acrylic acid + Ammonia <=> Acrylamide + H2O (R05551, EC 3.5.1.4). Catalysed by amidase: ALGA_3496.
* 2-Phenylacetamide => Phenylacetic acid. 2-Phenylacetamide + H2O <=> Phenylacetic acid + Ammonia (R02540, EC 3.5.1.4). Catalysed by amidase: ALGA_3496.

This pathway is Styrene degradation - Labilibaculum antarcticum.
KEGG pathway mbas00643
Class: Metabolism > Xenobiotics biodegradation and metabolism
